Regulon: BnaCnng63530D targets
Species: Brassica napus
Database: PlantRegMap
Method: promoter motif matches that lie in conserved elements or pass the FunTFBS conservation filter

Targets with a functional binding site (FunTFBS) (276):
BnaA01g09240D, BnaA01g12070D, BnaA01g13480D, BNAA01G16520D, BnaA02g05910D, BnaA02g07770D, BnaA02g13280D, BnaA02g20560D, BnaA02g26990D, BnaA02g27160D, BnaA02g31280D, BnaA03g02800D, BNAA03G04060D, BnaA03g04260D, BnaA03g07250D, BnaA03g07280D, BnaA03g07320D, BnaA03g08650D, BnaA03g26360D, BnaA03g26370D, BnaA03g28650D, BnaA03g29400D, BnaA03g30000D, BnaA03g34480D, BnaA03g36340D,
BnaA03g43140D, BNAA03G43310D, BnaA03g58400D, BnaA04g02570D, BnaA04g06690D, BnaA04g06700D, BnaA04g11460D, BnaA04g14440D, BnaA04g23340D, BnaA04g26630D, BnaA05g05310D, BnaA05g09440D, BnaA05g11110D, BnaA05g19830D, BnaA05g24810D, BnaA05g25470D, BnaA05g30200D, BnaA05g31740D, BnaA05g33910D, BnaA05g33920D, BnaA06g00560D, BnaA06g04600D, BNAA06G10310D, BnaA06g10610D, BnaA06g12120D,
BnaA06g12130D, BnaA06g14600D, BnaA06g21770D, BnaA06g23090D, BnaA06g23100D, BnaA06g27980D, BnaA06g28590D, BnaA06g33700D, BnaA06g35140D, BnaA06g35150D, BnaA06g36070D, BnaA06g36910D, BnaA07g05700D, BnaA07g07810D, BnaA07g11300D, BnaA07g12130D, BnaA07g12580D, BnaA07g15830D, BnaA07g19060D, BnaA07g19070D, BnaA07g19750D, BnaA07g25990D, BnaA07g26050D, BNAA07G29590D, BnaA07g33760D,
BnaA07g33770D, BnaA07g34290D, BnaA07g35360D, BnaA07g35370D, BnaA07g38890D, BnaA08g04370D, BnaA08g17240D, BnaA08g17250D, BnaA08g25090D, BnaA08g29350D, BnaA08g31050D, BnaA09g00540D, BnaA09g01880D, BnaA09g08880D, BnaA09g11580D, BnaA09g14170D, BnaA09g18220D, BnaA09g18230D, BnaA09g20750D, BnaA09g26750D, BnaA09g29310D, BnaA09g30030D, BnaA09g36530D, BnaA09g36740D, BnaA09g45900D,
BnaA10g02880D, BnaA10g03950D, BnaA10g06340D, BnaA10g09030D, BnaA10g16250D, BnaA10g16260D, BnaA10g16330D, BnaA10g16340D, BnaA10g17810D, BnaA10g27120D, BnaA10g28220D, BnaAnng05810D, BnaAnng06390D, BnaAnng08470D, BnaAnng08480D, BnaAnng10190D, BnaAnng10200D, BnaAnng17850D, BnaAnng19050D, BnaAnng21510D, BnaAnng22900D, BnaAnng22910D, BnaAnng27890D, BnaAnng27900D, BnaAnng30770D,
BnaAnng41130D, BnaC01g10150D, BNAC01G10840D, BNAC01G11170D, BnaC01g11180D, BnaC01g12470D, BnaC01g13760D, BNAC01G20110D, BnaC01g25420D, BnaC01g26150D, BnaC02g00560D, BnaC02g10840D, BnaC02g17390D, BnaC02g31090D, BnaC02g31100D, BnaC02g32200D, BnaC02g33640D, BnaC02g33650D, BnaC02g41640D, BnaC02g44840D, BnaC03g04130D, BnaC03g05660D, BnaC03g09230D, BnaC03g10960D, BnaC03g16220D,
BnaC03g31100D, BnaC03g31160D, BnaC03g32700D, BnaC03g32710D, BnaC03g38790D, BnaC03g42190D, BnaC03g46410D, BnaC03g49640D, BnaC03g50300D, BnaC03g51760D, BnaC03g59810D, BnaC03g59820D, BnaC03g60540D, BnaC03g61340D, BNAC03G71660D, BnaC04g01690D, BnaC04g04710D, BnaC04g10810D, BnaC04g23010D, BnaC04g26140D, BnaC04g30270D, BnaC04g35750D, BnaC04g36350D, BnaC04g42140D, BnaC04g45580D,
BnaC04g47250D, BnaC04g50690D, BNAC04G54240D, BnaC04g55720D, BnaC04g55730D, BnaC04g56150D, BnaC04g56160D, BnaC05g02760D, BnaC05g04070D, BnaC05g05790D, BnaC05g06850D, BnaC05g08030D, BnaC05g08850D, BnaC05g12170D, BnaC05g18520D, BnaC05g22590D, BnaC05g33720D, BnaC05g33730D, BnaC05g34370D, BnaC05g34380D, BnaC05g34520D, BnaC05g36120D, BnaC05g38630D, BnaC05g39020D, BnaC05g43300D,
BnaC05g43310D, BnaC05g43820D, BnaC05g44530D, BnaC05g46020D, BnaC05g48760D, BnaC05g48770D, BnaC06g11600D, BnaC06g13720D, BnaC06g13730D, BNAC06G14220D, BNAC06G15860D, BnaC06g18210D, BnaC06g18220D, BnaC06g20690D, BnaC06g27780D, BnaC06g35920D, BnaC06g37270D, BnaC06g38380D, BnaC06g43110D, BnaC06g43700D, BnaC07g08470D, BnaC07g09760D, BnaC07g11800D, BnaC07g15000D, BnaC07g15210D,
BnaC07g16310D, BnaC07g16750D, BnaC07g22270D, BnaC07g24630D, BnaC07g28200D, BnaC07g28960D, BnaC07g29260D, BnaC07g34000D, BnaC07g34420D, BnaC07g34760D, BnaC07g44150D, BnaC07g48730D, BnaC07g48740D, BnaC07g49890D, BnaC07g50170D, BnaC08g00940D, BnaC08g02120D, BnaC08g09910D, BnaC08g24850D, BnaC08g27210D, BnaC08g28370D, BnaC08g39970D, BnaC08g43580D, BnaC09g03760D, BnaC09g09140D,
BnaC09g28320D, BnaC09g29000D, BnaC09g29010D, BnaC09g35310D, BnaC09g39100D, BnaC09g39110D, BnaC09g39180D, BnaC09g39190D, BnaC09g41200D, BnaC09g41550D, BnaC09g42500D, BnaC09g51830D, BnaCnng01120D, BnaCnng33860D, BNACNNG38040D, BnaCnng40110D, BnaCnng40440D, BnaCnng49030D, BNACNNG49470D, BnaCnng54810D, BnaCnng58260D, BnaCnng58270D, BnaCnng63510D, BnaCnng66880D, BnaCnng68560D,
BnaUnng00250D
